# Alanine, aspartate and glutamate metabolism - Cellulosimicrobium sp. TH-20
KEGG pathway cet00250
Organism: Cellulosimicrobium sp. TH-20 (Prokaryotes > Bacteria > Actinomycetota > Cellulosimicrobium)
Projected from a reference pathway through KEGG orthologs, so not all of it need apply to this organism.
Class: Metabolism > Amino acid metabolism

GABA (gamma-Aminobutyrate) shunt (module M00027, partly present)
1) L-Glutamate => 4-Aminobutanoate. L-Glutamate <=> 4-Aminobutanoate + CO2 (R00261, EC 4.1.1.15). Catalysed by glutamate decarboxylase: B8281_02605.
2) 4-Aminobutanoate <=> Succinate semialdehyde. Reaction R01648 or R10178. No gene is listed for this step.
3) Succinate semialdehyde => Succinate. Succinate semialdehyde + NAD+ + H2O <=> Succinate + NADH + H+ (R00713, EC 1.2.1.16). Catalysed by succinate-semialdehyde dehydrogenase / glutarate-semialdehyde dehydrogenase: B8281_14810, gabD2 (B8281_17365). Alternatively: Succinate semialdehyde + NADP+ + H2O <=> Succinate + NADPH + H+ (R00714, EC 1.2.1.16, 1.2.1.79). Catalysed by succinate-semialdehyde dehydrogenase / glutarate-semialdehyde dehydrogenase: B8281_14810, gabD2.

Further reactions
- L-Glutamate <=> Ammonia + 2-Oxoglutarate. L-Glutamate + NAD+ + H2O <=> 2-Oxoglutarate + Ammonia + NADH + H+ (R00243, EC 1.4.1.3). Catalysed by glutamate dehydrogenase (NAD(P)+): B8281_08615.
- L-Glutamate <=> Ammonia + 2-Oxoglutarate. L-Glutamate + NADP+ + H2O <=> 2-Oxoglutarate + Ammonia + NADPH + H+ (R00248, EC 1.4.1.13, 1.4.1.3, 1.4.1.4). Catalysed by glutamate dehydrogenase (NAD(P)+): B8281_08615; glutamate dehydrogenase (NADP+): B8281_00745; glutamate synthase (NADPH) large chain: B8281_12410; glutamate synthase (NADPH) small chain: gltD (B8281_12415).
- L-Glutamine + 2-Oxoglutarate => L-Glutamate. 2 L-Glutamate + NADP+ <=> L-Glutamine + 2-Oxoglutarate + NADPH + H+ (R00114, EC 1.4.1.13). Catalysed by glutamate synthase (NADPH) large chain: B8281_12410; glutamate synthase (NADPH) small chain: gltD.
- L-Glutamate => L-Glutamine. ATP + L-Glutamate + Ammonia <=> ADP + Orthophosphate + L-Glutamine (R00253, EC 6.3.1.2). Catalysed by glutamine synthetase: B8281_11145, B8281_11175.
- L-Glutamine => Ammonia + L-Glutamate. L-Glutamine + H2O <=> L-Glutamate + Ammonia (R00256, EC 3.5.1.2, 6.3.5.5). Catalysed by glutaminase: B8281_12775; carbamoyl-phosphate synthase large subunit: carB (B8281_13380); carbamoyl-phosphate synthase small subunit: B8281_13385; phosphoribosylformylglycinamidine synthase subunit PurQ / glutaminase: B8281_01060.
- L-Glutamine => Carbamoyl phosphate. 2 ATP + L-Glutamine + HCO3- + H2O <=> 2 ADP + Orthophosphate + L-Glutamate + Carbamoyl phosphate (R00575, EC 6.3.5.5). Catalysed by carbamoyl-phosphate synthase large subunit: carB; carbamoyl-phosphate synthase small subunit: B8281_13385.
- L-Glutamine => D-Glucosamine 6-phosphate. L-Glutamine + D-Fructose 6-phosphate <=> L-Glutamate + D-Glucosamine 6-phosphate (R00768, EC 2.6.1.16). Catalysed by glutamine---fructose-6-phosphate transaminase (isomerizing): B8281_17495.
- L-Glutamine => 5-Phosphoribosylamine. 5-Phosphoribosylamine + Diphosphate + L-Glutamate <=> L-Glutamine + 5-Phospho-alpha-D-ribose 1-diphosphate + H2O (R01072, EC 2.4.2.14). Catalysed by amidophosphoribosyltransferase: B8281_00650.
- (S)-1-Pyrroline-5-carboxylate <=> L-Glutamate. (S)-1-Pyrroline-5-carboxylate + NAD+ + 2 H2O <=> L-Glutamate + NADH + H+ (R00707, EC 1.2.1.88). Catalysed by RHH-type transcriptional regulator, proline utilization regulon repressor / proline dehydrogenase / delta 1-pyrroline-5-carboxylate dehydrogenase: B8281_08630.
- (S)-1-Pyrroline-5-carboxylate <=> L-Glutamate. (S)-1-Pyrroline-5-carboxylate + NADP+ + 2 H2O <=> L-Glutamate + NADPH + H+ (R00708, EC 1.2.1.88). Catalysed by RHH-type transcriptional regulator, proline utilization regulon repressor / proline dehydrogenase / delta 1-pyrroline-5-carboxylate dehydrogenase: B8281_08630.
- Pyruvate => L-Alanine. L-Alanine + NAD+ + H2O <=> Pyruvate + Ammonia + NADH + H+ (R00396, EC 1.4.1.1). Catalysed by alanine dehydrogenase: B8281_12210.
- L-Aspartate => Oxaloacetate. L-Aspartate + H2O + Oxygen <=> Oxaloacetate + Ammonia + Hydrogen peroxide (R00357, EC 1.4.3.16). Catalysed by L-aspartate oxidase: B8281_07285.
- L-Asparagine => L-Aspartate. L-Asparagine + H2O <=> L-Aspartate + Ammonia (R00485, EC 3.5.1.1). Catalysed by L-asparaginase: B8281_05340.
- L-Aspartate => Fumarate. L-Aspartate <=> Fumarate + Ammonia (R00490, EC 4.3.1.1). Catalysed by aspartate ammonia-lyase: B8281_06285.
- L-Aspartate <=> D-Aspartate (R00491, EC 5.1.1.13). Catalysed by aspartate racemase: B8281_13810.
- L-Aspartate => N6-(1,2-Dicarboxyethyl)-AMP. GTP + IMP + L-Aspartate <=> GDP + Orthophosphate + N6-(1,2-Dicarboxyethyl)-AMP (R01135, EC 6.3.4.4). Catalysed by adenylosuccinate synthase: B8281_01105.
- N6-(1,2-Dicarboxyethyl)-AMP => Fumarate. N6-(1,2-Dicarboxyethyl)-AMP <=> Fumarate + AMP (R01083, EC 4.3.2.2). Catalysed by adenylosuccinate lyase: B8281_02160.
- L-Aspartate => N-Carbamoyl-L-aspartate. Carbamoyl phosphate + L-Aspartate <=> Orthophosphate + N-Carbamoyl-L-aspartate (R01397, EC 2.1.3.2). Catalysed by aspartate carbamoyltransferase catalytic subunit: B8281_13400.
- L-Aspartate => N-(L-Arginino)succinate. ATP + L-Citrulline + L-Aspartate <=> AMP + Diphosphate + N-(L-Arginino)succinate (R01954, EC 6.3.4.5). Catalysed by argininosuccinate synthase: B8281_13025, B8281_14225.
- N-(L-Arginino)succinate => Fumarate. N-(L-Arginino)succinate <=> Fumarate + L-Arginine (R01086, EC 4.3.2.1). Catalysed by argininosuccinate lyase: B8281_14220.

Compounds on the reference map, across all species
Ammonia; Pyruvate; L-Glutamate; 2-Oxoglutarate; Oxaloacetate; L-Alanine; Succinate; L-Aspartate; L-Glutamine; Fumarate; L-Asparagine; Citrate; Carbamoyl phosphate; Succinate semialdehyde; 4-Aminobutanoate; D-Glucosamine 6-phosphate; D-Aspartate; N-Carbamoyl-L-aspartate; 2-Oxoglutaramate; N-Acetyl-L-aspartate; 2-Oxosuccinamate; 5-Phosphoribosylamine; N-(L-Arginino)succinate; N6-(1,2-Dicarboxyethyl)-AMP; (S)-1-Pyrroline-5-carboxylate; N-Acetylaspartylglutamate; beta-Citryl-L-glutamate; N-Acetylaspartylglutamylglutamate

Related pathways
- Glycolysis / Gluconeogenesis; Citrate cycle (TCA cycle); Arginine biosynthesis; Purine metabolism; Pyrimidine metabolism; Glycine, serine and threonine metabolism; Monobactam biosynthesis; Lysine biosynthesis; Arginine and proline metabolism; Histidine metabolism; beta-Alanine metabolism; Cyanoamino acid metabolism; D-Amino acid metabolism; Glutathione metabolism; Amino sugar and nucleotide sugar metabolism; Pyruvate metabolism; Glyoxylate and dicarboxylate metabolism; Butanoate metabolism; C5-Branched dibasic acid metabolism; Nicotinate and nicotinamide metabolism; Pantothenate and CoA biosynthesis; Porphyrin metabolism; Nitrogen metabolism
